Pathway: Nucleotide excision repair - Desulfosarcina widdelii
KEGG pathway dwd03420
Organism: Desulfosarcina widdelii (Prokaryotes > Bacteria > Thermodesulfobacteriota > Desulfosarcina)
Derived from the reference map by orthology, which does not show that the pathway is active here.
Class: Genetic Information Processing > Replication and repair

Genes
* mfd (DSCW_17120): transcription-repair-coupling factor [K03723; EC 5.6.2.4]
* uvrA_1 (DSCW_55110): UvrABC system protein A [K03701]
* uvrA_2 (DSCW_67410): UvrABC system protein A [K03701]
* uvrB (DSCW_09990): UvrABC system protein B [K03702]
* uvrC (DSCW_09980): UvrABC system protein C [K03703]
* pcrA (DSCW_17070): DNA helicase [K03657; EC 5.6.2.4]
* DSCW_36480: DNA helicase PcrA [K03657; EC 5.6.2.4]
* uvrD (DSCW_51990): DNA helicase [K03657; EC 5.6.2.4]
* polA (DSCW_45400): DNA polymerase [K02335; EC 2.7.7.7]
* ligA (DSCW_17230): DNA ligase [K01972; EC 6.5.1.2]
* DSCW_02820: ATP-dependent helicase [K10844; EC 5.6.2.3]
